A KEGG organism pathway
Organism: Halomonas aestuarii (Prokaryotes > Bacteria > other Gammaproteobacteria > Halomonas)
Genes are placed on KEGG's reference pathway by orthology. The organism may not use every step.

Reaction sequence 1
(1) L-Aspartate => 4-Phospho-L-aspartate. ATP + L-Aspartate <=> ADP + 4-Phospho-L-aspartate (R00480, EC 2.7.2.4). Catalysed by aspartate kinase: BOX17_10265, BOX17_08490.
(2) 4-Phospho-L-aspartate => L-Aspartate 4-semialdehyde. L-Aspartate 4-semialdehyde + Orthophosphate + NADP+ <=> 4-Phospho-L-aspartate + NADPH + H+ (R02291, EC 1.2.1.11). Catalysed by aspartate-semialdehyde dehydrogenase: BOX17_14060.
(3) L-Aspartate 4-semialdehyde => (2S,4S)-4-Hydroxy-2,3,4,5-tetrahydrodipicolinate. L-Aspartate 4-semialdehyde + Pyruvate <=> (2S,4S)-4-Hydroxy-2,3,4,5-tetrahydrodipicolinate + H2O (R10147, EC 4.3.3.7). Catalysed by 4-hydroxy-tetrahydrodipicolinate synthase: BOX17_10985.
(4) (2S,4S)-4-Hydroxy-2,3,4,5-tetrahydrodipicolinate => 2,3,4,5-Tetrahydrodipicolinate. 2,3,4,5-Tetrahydrodipicolinate + NAD+ + H2O <=> (2S,4S)-4-Hydroxy-2,3,4,5-tetrahydrodipicolinate + NADH + H+ (R04198, EC 1.17.1.8). Catalysed by 4-hydroxy-tetrahydrodipicolinate reductase: BOX17_08580. Alternatively: 2,3,4,5-Tetrahydrodipicolinate + NADP+ + H2O <=> (2S,4S)-4-Hydroxy-2,3,4,5-tetrahydrodipicolinate + NADPH + H+ (R04199, EC 1.17.1.8). Catalysed by 4-hydroxy-tetrahydrodipicolinate reductase: BOX17_08580.
(5) 2,3,4,5-Tetrahydrodipicolinate => N-Succinyl-2-L-amino-6-oxoheptanedioate. Succinyl-CoA + 2,3,4,5-Tetrahydrodipicolinate + H2O <=> CoA + N-Succinyl-2-L-amino-6-oxoheptanedioate (R04365, EC 2.3.1.117). Catalysed by 2,3,4,5-tetrahydropyridine-2,6-dicarboxylate N-succinyltransferase: BOX17_09915.
(6) N-Succinyl-2-L-amino-6-oxoheptanedioate <=> N-Succinyl-LL-2,6-diaminoheptanedioate. N-Succinyl-LL-2,6-diaminoheptanedioate + 2-Oxoglutarate <=> N-Succinyl-2-L-amino-6-oxoheptanedioate + L-Glutamate (R04475, EC 2.6.1.17). Catalysed by acetylornithine/N-succinyldiaminopimelate aminotransferase: BOX17_05230; N-succinyldiaminopimelate aminotransferase: BOX17_09925.
(7) N-Succinyl-LL-2,6-diaminoheptanedioate => LL-2,6-Diaminoheptanedioate. N-Succinyl-LL-2,6-diaminoheptanedioate + H2O <=> Succinate + LL-2,6-Diaminoheptanedioate (R02734, EC 3.5.1.18). Catalysed by succinyl-diaminopimelate desuccinylase: BOX17_09910.
(8) LL-2,6-Diaminoheptanedioate <=> meso-2,6-Diaminoheptanedioate (R02735, EC 5.1.1.7). Catalysed by diaminopimelate epimerase: BOX17_08410.
(9) meso-2,6-Diaminoheptanedioate => L-Lysine. meso-2,6-Diaminoheptanedioate <=> L-Lysine + CO2 (R00451, EC 4.1.1.20). Catalysed by diaminopimelate decarboxylase: BOX17_08415.

Further reactions
* meso-2,6-Diaminoheptanedioate => UDP-N-acetylmuramoyl-L-alanyl-gamma-D-glutamyl-meso-2,6-diaminopimelate. ATP + UDP-N-acetylmuramoyl-L-alanyl-D-glutamate + meso-2,6-Diaminoheptanedioate <=> ADP + Orthophosphate + UDP-N-acetylmuramoyl-L-alanyl-gamma-D-glutamyl-meso-2,6-diaminopimelate (R02788, EC 6.3.2.13). Catalysed by UDP-N-acetylmuramoyl-L-alanyl-D-glutamate--2,6-diaminopimelate ligase: BOX17_01745.
* UDP-N-acetylmuramoyl-L-alanyl-gamma-D-glutamyl-meso-2,6-diaminopimelate => UDP-N-acetylmuramoyl-L-alanyl-D-glutamyl-6-carboxy-L-lysyl-D-alanyl-D-alanine. ATP + UDP-N-acetylmuramoyl-L-alanyl-gamma-D-glutamyl-meso-2,6-diaminopimelate + D-Alanyl-D-alanine <=> ADP + Orthophosphate + UDP-N-acetylmuramoyl-L-alanyl-D-glutamyl-6-carboxy-L-lysyl-D-alanyl-D-alanine (R04617, EC 6.3.2.10). Catalysed by UDP-N-acetylmuramoyl-tripeptide--D-alanyl-D-alanine ligase: BOX17_01740.
* L-Homoserine <=> L-Aspartate 4-semialdehyde. L-Homoserine + NAD+ <=> L-Aspartate 4-semialdehyde + NADH + H+ (R01773, EC 1.1.1.3). Catalysed by homoserine dehydrogenase: BOX17_09700.
* L-Homoserine <=> L-Aspartate 4-semialdehyde. L-Homoserine + NADP+ <=> L-Aspartate 4-semialdehyde + NADPH + H+ (R01775, EC 1.1.1.3). Catalysed by homoserine dehydrogenase: BOX17_09700.

The pathway described above: Lysine biosynthesis - Halomonas aestuarii
KEGG pathway hsi00300
Class: Metabolism > Amino acid metabolism

Modules complete in this genome
* Lysine biosynthesis, succinyl-DAP pathway, aspartate => lysine (M00016)
